Molybdopterin biosynthesis in Paucibacter KCTC 42545

Genome GCF_001477625.1 (Betaproteobacteria); 10 of 12 orthologous groups present.

- ModA, ABC-type molybdate transport system, periplasmic component (COG0725): AT984_RS20280 (WP_058721651.1, 254 aa)
- ModB, ABC-type molybdate transport system, permease component (COG4149): AT984_RS20275 (WP_058722498.1, 225 aa)
- MoaA, GTP 3',8-cyclase MoaA (COG2896; EC 4.1.99.22): AT984_RS11990 (WP_058720293.1, 378 aa)
- MoaC, Molybdenum cofactor biosynthesis enzyme MoaC (COG0315; EC 4.6.1.17): AT984_RS17370 (WP_058721181.1, 160 aa)
- MoaE, Molybdopterin synthase catalytic subunit MoaE (COG0314; EC 2.8.1.12): AT984_RS11775 (WP_058722276.1, 163 aa)
- MoaD, Molybdopterin synthase sulfur carrier subunit MoaD (COG1977; EC 2.8.1.12): AT984_RS11860 (WP_058722280.1, 83 aa)
- MobA, Molybdopterin-guanine dinucleotide biosynthesis protein A (COG0746; EC 2.7.7.77): AT984_RS11995 (WP_058720294.1, 225 aa)
- ThiF, Molybdopterin biosynthesis adenylyltransferase (COG0476; EC 2.7.7.80): AT984_RS13390 (WP_058722319.1, 252 aa)
- MoeA, Molybdopterin Mo-transferase (COG0303; EC 2.10.1.1): AT984_RS11865 (WP_058720270.1, 422 aa), AT984_RS12005 (WP_058720295.1, 433 aa)
- MoaB, Molybdopterin adenylyltransferase MoaB/MogA (COG0521; EC 2.7.7.75): AT984_RS07465 (WP_058719557.1, 204 aa)
Not found in this genome: ModC (COG4148), MobB (COG1763)
